Pathway: Novobiocin biosynthesis - Nitrosomonas sp. AL212
KEGG pathway nit00401
Organism: Nitrosomonas sp. AL212 (Prokaryotes > Bacteria > Betaproteobacteria > Nitrosomonas)
Projected from a reference pathway through KEGG orthologs, so not all of it need apply to this organism.
Class: Metabolism > Biosynthesis of other secondary metabolites

Reactions:
L-Tyrosine <=> 3-(4-Hydroxyphenyl)pyruvate. L-Tyrosine + 2-Oxoglutarate <=> 3-(4-Hydroxyphenyl)pyruvate + L-Glutamate (R00734, EC 2.6.1.1, 2.6.1.9). Catalysed by aspartate aminotransferase: NAL212_1544; histidinol-phosphate aminotransferase: NAL212_0817, NAL212_1121.
Prephenate => 3-(4-Hydroxyphenyl)pyruvate. Prephenate + NAD+ <=> 3-(4-Hydroxyphenyl)pyruvate + CO2 + NADH + H+ (R01728, EC 1.3.1.12). Catalysed by prephenate dehydrogenase: NAL212_1120.
